Protein ubiquitination in Edhazardia aedis USNM 41457

Class: Protein modification. Proteins placed by automatic annotation (unreviewed entries).

Other members. Genes: EDEG_00315 (J9D323), EDEG_01570 (J9D9G5), EDEG_02007 (J9DM50), EDEG_00912 (J9DQZ2), EDEG_01824 (J9DRC1)
